Pathway: Phenylalanine metabolism - Coccinella septempunctata (seven-spotted ladybird)
KEGG pathway cset00360
Organism: Coccinella septempunctata (seven-spotted ladybird) (Eukaryotes > Animals > Insects > Coleoptera)
Derived from the reference map by orthology, which does not show that the pathway is active here.
Class: Metabolism > Amino acid metabolism

[Reactions]
- Phenylpyruvate <=> L-Phenylalanine. L-Phenylalanine + 2-Oxoglutarate <=> Phenylpyruvate + L-Glutamate (R00694, EC 2.6.1.1, 2.6.1.5). Catalysed by tyrosine aminotransferase: 123312577; aspartate aminotransferase, cytoplasmic: Got1 (123311318); aspartate aminotransferase, mitochondrial: Got2 (123312259).
- Phenylpyruvate => 2-Hydroxyphenylacetate. Phenylpyruvate + Oxygen <=> 2-Hydroxyphenylacetate + CO2 (R01372, EC 1.13.11.27). Catalysed by 4-hydroxyphenylpyruvate dioxygenase: 123313812.
- Phenylacetaldehyde <=> Phenylacetic acid. Phenylacetaldehyde + NAD+ + H2O <=> Phenylacetic acid + NADH + H+ (R02536, EC 1.2.1.5). Catalysed by aldehyde dehydrogenase (NAD(P)+): 123316269, 123316270, 123316683, 123317104, 123317120.
- Phenylacetaldehyde <=> Phenylacetic acid. Phenylacetaldehyde + NADP+ + H2O <=> Phenylacetic acid + NADPH + H+ (R02537, EC 1.2.1.5). Catalysed by aldehyde dehydrogenase (NAD(P)+): 123316269, 123316270, 123316683, 123317104, 123317120.
- Phenylpyruvate <=> 2-Hydroxy-3-phenylpropenoate (R01378, EC 5.3.2.1). Catalysed by phenylpyruvate tautomerase: 123319835.
- L-Phenylalanine => Phenethylamine. L-Phenylalanine <=> Phenethylamine + CO2 (R00699, EC 4.1.1.28). Catalysed by aromatic-L-amino-acid/L-tryptophan decarboxylase: 123310894, 123310895.
- Phenethylamine <=> Phenylacetaldehyde. Phenethylamine + Oxygen + H2O <=> Phenylacetaldehyde + Ammonia + Hydrogen peroxide (R02613, EC 1.4.3.4). Catalysed by monoamine oxidase: 123317507.
- L-Phenylalanine => L-Tyrosine. Tetrahydrobiopterin + L-Phenylalanine + Oxygen <=> Dihydrobiopterin + L-Tyrosine + H2O (R01795, EC 1.14.16.1). Catalysed by phenylalanine-4-hydroxylase: 123318083.
